Cell cycle organisation > mitosis and meiosis > sister chromatid separation > cohesin establishment > N-acetyltransferase cohesin cofactor (CTF7)
Actinidia chinensis, MapMan bin assignment (PLAZA 5.0)

Identifier: 13.3.4.3.3
Parent bin: Cell cycle organisation > mitosis and meiosis > sister chromatid separation > cohesin establishment

Genes assigned to this bin (4):
Actinidia04001, Actinidia06046, Actinidia31110, Actinidia03891
